A KEGG organism pathway
Organism: Empedobacter brevis (Prokaryotes > Bacteria > Bacteroidota > Empedobacter)
Genes are placed on KEGG's reference pathway by orthology. The organism may not use every step.

Genes
  htpG (F0358_16140): molecular chaperone HtpG [K04079]
  F0358_00440: tRNA-Ile [K14230]
  F0358_05855: tRNA-Met [K14230]
  F0358_05860: tRNA-Met [K14230]
  F0358_07005: tRNA-Met [K14230]
  F0358_14565: tRNA-Met [K14230]
  dnaK (F0358_01815): molecular chaperone DnaK [K04043]
  groL (F0358_07605): chaperonin GroEL [K04077; EC 5.6.1.7]

Name of this pathway: Integrated stress response (ISR) signaling pathway - Empedobacter brevis
KEGG pathway ebv04156
Class: Cellular Processes > Cell growth and death
